Riboflavin biosynthesis in Actinokineospora terrae

Class: Cofactor biosynthesis. Proteins placed by automatic annotation (unreviewed entries).

Sub-pathway: 2-hydroxy-3-oxobutyl phosphate from D-ribulose 5-phosphate
Step 1 of 1: 3,4-dihydroxy-2-butanone-4-phosphate synthase (EC 4.1.99.12); GTP cyclohydrolase II (EC 3.5.4.25). Genes: ribBA (SAMN04487818_108161, A0A1H9V9V8)
  D-ribulose 5-phosphate = (2S)-2-hydroxy-3-oxobutyl phosphate + formate + H(+) [RHEA:18457]
  GTP + 4 H2O = 2,5-diamino-6-hydroxy-4-(5-phosphoribosylamino)-pyrimidine + formate + 2 phosphate + 3 H(+) [RHEA:23704]

Sub-pathway: 5-amino-6-(D-ribitylamino)uracil from GTP
Step 2 of 4: diaminohydroxyphosphoribosylaminopyrimidine deaminase (EC 3.5.4.26); 5-amino-6-(5-phosphoribosylamino)uracil reductase (EC 1.1.1.193). Genes: SAMN04487818_108163 (A0A1H9V9I4)
  2,5-diamino-6-hydroxy-4-(5-phosphoribosylamino)-pyrimidine + H2O + H(+) = 5-amino-6-(5-phospho-D-ribosylamino)uracil + NH4(+) [RHEA:21868]
  5-amino-6-(5-phospho-D-ribitylamino)uracil + NADP(+) = 5-amino-6-(5-phospho-D-ribosylamino)uracil + NADPH + H(+) [RHEA:17845]

Sub-pathway: riboflavin from 2-hydroxy-3-oxobutyl phosphate and 5-amino-6-(D-ribitylamino)uracil
Step 1 of 2: 6,7-dimethyl-8-ribityllumazine synthase (EC 2.5.1.78). Genes: ribH (SAMN04487818_108160, A0A1H9V914)
  (2S)-2-hydroxy-3-oxobutyl phosphate + 5-amino-6-(D-ribitylamino)uracil = 6,7-dimethyl-8-(1-D-ribityl)lumazine + phosphate + 2 H2O + H(+) [RHEA:26152]
